Pathway: Phenylalanine metabolism - Lysobacter gummosus
KEGG pathway lgu00360
Organism: Lysobacter gummosus (Prokaryotes > Bacteria > other Gammaproteobacteria > Lysobacter)
Projected from a reference pathway through KEGG orthologs, so not all of it need apply to this organism.
Class: Metabolism > Amino acid metabolism

Reactions
  trans-Cinnamate => cis-3-(3-Carboxyethenyl)-3,5-cyclohexadiene-1,2-diol. trans-Cinnamate + Oxygen + NADH + H+ <=> cis-3-(3-Carboxyethenyl)-3,5-cyclohexadiene-1,2-diol + NAD+ (R06783, EC 1.14.12.19). Catalysed by 3-phenylpropionate/trans-cinnamate dioxygenase ferredoxin component: bnzC (LG3211_1294).
  2-Hydroxy-2,4-pentadienoate => 4-Hydroxy-2-oxopentanoate. 2-Hydroxy-2,4-pentadienoate + H2O <=> 4-Hydroxy-2-oxopentanoate (R02601, EC 4.2.1.80). Catalysed by 2-keto-4-pentenoate hydratase: LG3211_4620.
  Phenylpropanoate => cis-3-(Carboxy-ethyl)-3,5-cyclo-hexadiene-1,2-diol. Phenylpropanoate + Oxygen + NADH + H+ <=> cis-3-(Carboxy-ethyl)-3,5-cyclo-hexadiene-1,2-diol + NAD+ (R06782, EC 1.14.12.19). Catalysed by 3-phenylpropionate/trans-cinnamate dioxygenase ferredoxin component: bnzC.
  Phenylpyruvate <=> L-Phenylalanine. L-Phenylalanine + 2-Oxoglutarate <=> Phenylpyruvate + L-Glutamate (R00694, EC 2.6.1.1, 2.6.1.9). Catalysed by aspartate aminotransferase: LG3211_3723; histidinol-phosphate aminotransferase: hisC (LG3211_1947), hisC (LG3211_2991).
  D-Phenylalanine => Phenylpyruvate. D-Phenylalanine + H2O + Quinone <=> Phenylpyruvate + Ammonia + Hydroquinone (R01374, EC 1.4.5.1). Catalysed by D-amino-acid dehydrogenase: LG3211_1492, LG3211_4610.
  Phenylpyruvate => 2-Hydroxyphenylacetate. Phenylpyruvate + Oxygen <=> 2-Hydroxyphenylacetate + CO2 (R01372, EC 1.13.11.27). Catalysed by 4-hydroxyphenylpyruvate dioxygenase: hppD (LG3211_4241).
  2-Phenylacetamide => Phenylacetic acid. 2-Phenylacetamide + H2O <=> Phenylacetic acid + Ammonia (R02540, EC 3.5.1.4). Catalysed by amidase: LG3211_1915, pam (LG3211_3733).
  L-Phenylalanine => 2-Phenylacetamide. L-Phenylalanine + Oxygen <=> 2-Phenylacetamide + CO2 (R00698, EC 1.11.1.21). Catalysed by catalase-peroxidase: katG (LG3211_3221).
  L-Phenylalanine => L-Tyrosine. Tetrahydrobiopterin + L-Phenylalanine + Oxygen <=> Dihydrobiopterin + L-Tyrosine + H2O (R01795, EC 1.14.16.1). Catalysed by phenylalanine-4-hydroxylase: phhA (LG3211_0066).
